Tyrosine metabolism - Candidatus Campylobacter infans
KEGG pathway cinf00350
Organism: Candidatus Campylobacter infans (Prokaryotes > Bacteria > Campylobacterota > Campylobacter)
Projected from a reference pathway through KEGG orthologs, so not all of it need apply to this organism.
Class: Metabolism > Amino acid metabolism

## Reactions
  L-Tyrosine <=> 3-(4-Hydroxyphenyl)pyruvate. L-Tyrosine + 2-Oxoglutarate <=> 3-(4-Hydroxyphenyl)pyruvate + L-Glutamate (R00734, EC 2.6.1.1, 2.6.1.9). Catalysed by aspartate aminotransferase: aspB (CINF_0806); histidinol-phosphate aminotransferase: hisC (CINF_1123).
